Organism: Zostera marina
Source: MapMan bin assignment (PLAZA 5.0)

Genes assigned to this bin (1):
- Zosma06g19550

MapMan bin: Protein biosynthesis > organelle machinery > plastidial ribosome > large ribosomal subunit proteome > component psRPL9
Identifier: 17.7.2.1.7
Parent bin: Protein biosynthesis > organelle machinery > plastidial ribosome > large ribosomal subunit proteome
